Pathway: Fluorobenzoate degradation - Pseudomonas taetrolens
KEGG pathway ptae00364
Organism: Pseudomonas taetrolens (Prokaryotes > Bacteria > other Gammaproteobacteria > Pseudomonas)
The steps and any description are KEGG's general ones. This genome's genes are matched to them by orthology.
Class: Metabolism > Xenobiotics biodegradation and metabolism

[Reactions]
  2-Fluorobenzoate => 2-Fluorocyclohexadiene-cis,cis-1,2-diol-1-carboxylate. 2-Fluorobenzoate + NADH + H+ + Oxygen <=> 2-Fluorocyclohexadiene-cis,cis-1,2-diol-1-carboxylate + NAD+ (R08100, EC 1.14.12.10). Catalysed by benzoate/toluate 1,2-dioxygenase subunit alpha: cbdA (NCTC10697_02703); benzoate/toluate 1,2-dioxygenase subunit beta: cbdB (NCTC10697_02702); benzoate/toluate 1,2-dioxygenase reductase component: benC (NCTC10697_02701).
  2-Fluorobenzoate => 6-Fluorocyclohexadiene-cis,cis-1,2-diol-1-carboxylate. 2-Fluorobenzoate + NADH + H+ + Oxygen <=> 6-Fluorocyclohexadiene-cis,cis-1,2-diol-1-carboxylate + NAD+ (R08101, EC 1.14.12.10). Catalysed by benzoate/toluate 1,2-dioxygenase subunit alpha: cbdA; benzoate/toluate 1,2-dioxygenase subunit beta: cbdB; benzoate/toluate 1,2-dioxygenase reductase component: benC.
  3-Fluorocatechol => 2-Fluoro-cis,cis-muconate. 3-Fluorocatechol + Oxygen <=> 2-Fluoro-cis,cis-muconate (R08114, EC 1.13.11.1). Catalysed by catechol 1,2-dioxygenase: catA_1 (NCTC10697_01903), catA_2 (NCTC10697_02697).
  4-Fluorocatechol => 3-Fluoro-cis,cis-muconate. 4-Fluorocatechol + Oxygen <=> 3-Fluoro-cis,cis-muconate (R08115, EC 1.13.11.1). Catalysed by catechol 1,2-dioxygenase: catA_1, catA_2.
  3-Fluoro-cis,cis-muconate <=> 4-Fluoromuconolactone (R08116, EC 5.5.1.1). Catalysed by muconate cycloisomerase: catB_1 (NCTC10697_01901), catB_3 (NCTC10697_02699).
  3-Fluorobenzoate => 3-Fluorocyclohexadiene-cis,cis-1,2-diol-1-carboxylate. 3-Fluorobenzoate + NADH + Oxygen + H+ <=> 3-Fluorocyclohexadiene-cis,cis-1,2-diol-1-carboxylate + NAD+ (R08108, EC 1.14.12.10). Catalysed by benzoate/toluate 1,2-dioxygenase subunit alpha: cbdA; benzoate/toluate 1,2-dioxygenase subunit beta: cbdB; benzoate/toluate 1,2-dioxygenase reductase component: benC.
  3-Fluorocyclohexadiene-cis,cis-1,2-diol-1-carboxylate => 3-Fluorocatechol. 3-Fluorocyclohexadiene-cis,cis-1,2-diol-1-carboxylate + NAD+ <=> 3-Fluorocatechol + NADH + CO2 + H+ (R08111, EC 1.3.1.25). Catalysed by dihydroxycyclohexadiene carboxylate dehydrogenase: benD (NCTC10697_02700).
  3-Fluorobenzoate => 5-Fluorocyclohexadiene-cis,cis-1,2-diol-1-carboxylate. 3-Fluorobenzoate + NADH + H+ + Oxygen <=> 5-Fluorocyclohexadiene-cis,cis-1,2-diol-1-carboxylate + NAD+ (R08109, EC 1.14.12.10). Catalysed by benzoate/toluate 1,2-dioxygenase subunit alpha: cbdA; benzoate/toluate 1,2-dioxygenase subunit beta: cbdB; benzoate/toluate 1,2-dioxygenase reductase component: benC.
  5-Fluorocyclohexadiene-cis,cis-1,2-diol-1-carboxylate => 4-Fluorocatechol. 5-Fluorocyclohexadiene-cis,cis-1,2-diol-1-carboxylate + NAD+ <=> 4-Fluorocatechol + NADH + CO2 + H+ (R08112, EC 1.3.1.25). Catalysed by dihydroxycyclohexadiene carboxylate dehydrogenase: benD.
  4-Fluorobenzoate => 4-Fluorocyclohexadiene-cis,cis-1,2-diol-1-carboxylate. 4-Fluorobenzoate + NADH + H+ + Oxygen <=> 4-Fluorocyclohexadiene-cis,cis-1,2-diol-1-carboxylate + NAD+ (R08110, EC 1.14.12.10). Catalysed by benzoate/toluate 1,2-dioxygenase subunit alpha: cbdA; benzoate/toluate 1,2-dioxygenase subunit beta: cbdB; benzoate/toluate 1,2-dioxygenase reductase component: benC.
  4-Fluorocyclohexadiene-cis,cis-1,2-diol-1-carboxylate => 4-Fluorocatechol. 4-Fluorocyclohexadiene-cis,cis-1,2-diol-1-carboxylate + NAD+ <=> 4-Fluorocatechol + NADH + CO2 + H+ (R08113, EC 1.3.1.25). Catalysed by dihydroxycyclohexadiene carboxylate dehydrogenase: benD.
